2137581.3 (emmamglass/ProbioticsAndWomensHealth): One carbon pool by folate
Organism: Ellagibacter isourolithinifaciens
10 reactions and 9 genes.
The model file names no subsystems; reactions are grouped by the subsystem or pathway that their identifiers have in BiGG, VMH, KEGG or MetaCyc, so a group may be only a fragment of its pathway.
Gene identifiers with a prefix, such as eyy:EGYY_08030, appear to be sequence matches in KEGG and can belong to other species.

1. 5-Formyltetrahydrofolate Cyclo-Ligase, EC 6.3.3.2
   5-Formyltetrahydrofolate + ATP -> 5-10-Methenyltetrahydrofolate + ADP + Phosphate  (cytosol)
   Genes: eyy:EGYY_08030

2. Methenyltetrahydrofolate Cyclohydrolase, EC 3.5.4.9
   H+ + 10-Formyltetrahydrofolate <-> H2O + 5-10-Methenyltetrahydrofolate  (cytosol)
   Genes: ele:Elen_2861

3. Methylenetetrahydrofolate Dehydrogenase (Nadp+), EC 1.5.1.5
   NADPH + 5-10-Methenyltetrahydrofolate <-> NADP + 5-10-Methylenetetrahydrofolate  (cytosol)
   Genes: ele:Elen_2861

4. 5-Methyltetrahydrofolate:Nad+ Oxidoreductase, EC 1.5.1.20
   NADH + H+ + 5-10-Methylenetetrahydrofolate <-> NAD + 5-Methyltetrahydrofolate  (cytosol)
   Genes: gpa:GPA_07170 or bbar:RHAL1_02630

5. 5,10-methylenetetrahydrofolate reductase (FADH)-(NADP), EC 1.5.1.20
   NADPH + H+ + 5-10-Methylenetetrahydrofolate <-> NADP + 5-Methyltetrahydrofolate  (cytosol)
   Genes: gpa:GPA_07170 or bbar:RHAL1_02630

6. N2-Formyl-N1-(5-phospho-D-ribosyl)glycinamide formyltransferase, EC 2.1.2.2
   N-Formyl-GAR + 2 H+ + Tetrahydrofolate <-> GAR + H2O + 5-10-Methenyltetrahydrofolate  (cytosol)
   Genes: gpa:GPA_20380

7. 5-Formiminotetrahydrofolate ammonia-lyase (cyclizing), EC 4.3.1.4
   5-Formiminotetrahydrofolate + 2 H+ <-> NH3 + 5-10-Methenyltetrahydrofolate  (cytosol)
   Genes: ttr:Tter_0694

8. 5-Formyltetrahydrofolate:L-glutamate N-formiminotransferase, EC 2.1.2.5
   L-Glutamate + 5-Formyltetrahydrofolate -> N-Formyl-L-glutamate + H+ + Tetrahydrofolate  (cytosol)
   Genes: ttr:Tter_0694

9. 10-Formyltetrahydrofolate:L-methionyl-tRNA N-formyltransferase, EC 2.1.2.9
   10-Formyltetrahydrofolate + L-Methionyl-tRNA <-> N-Formylmethionyl-tRNA + H+ + Tetrahydrofolate  (cytosol)
   Genes: tmr:Tmar_0918 or ele:Elen_1712

10. Formate--Tetrahydrofolate Ligase, EC 6.3.4.3
   ATP + Formate + Tetrahydrofolate <-> ADP + Phosphate + 10-Formyltetrahydrofolate  (cytosol)
   Genes: aeq:AEQU_1614

Genes: tmr:Tmar_0918, ele:Elen_1712, eyy:EGYY_08030, gpa:GPA_07170, bbar:RHAL1_02630, ele:Elen_2861, gpa:GPA_20380, ttr:Tter_0694, aeq:AEQU_1614